Organism: Fictibacillus arsenicus. Proteins placed by automatic annotation (unreviewed entries).

Member: phosphatidylglycerol--prolipoprotein diacylglyceryl transferase (EC 2.5.1.145). Genes: lgt (ABE41_016410, A0A1B1Z815)
  L-cysteinyl-[prolipoprotein] + a 1,2-diacyl-sn-glycero-3-phospho-(1'-sn-glycerol) = an S-1,2-diacyl-sn-glyceryl-L-cysteinyl-[prolipoprotein] + sn-glycerol 1-phosphate + H(+) [RHEA:56712]

Pathway: lipoprotein biosynthesis (diacylglyceryl transfer) (protein modification) in Fictibacillus arsenicus.
